Organism: Pseudomonas wadenswilerensis. Proteins placed by automatic annotation (unreviewed entries).

Member: GDP-mannose 6-dehydrogenase (EC 1.1.1.132). Genes: algD (CCOS864_01068, A0A380SVM2), algD (CCOS864_03075, A0A380T003)
  GDP-alpha-D-mannose + 2 NAD(+) + H2O = GDP-alpha-D-mannuronate + 2 NADH + 3 H(+) [RHEA:21728]
Member: mannuronan 5-epimerase (EC 5.1.3.37). Genes: algG (CCOS864_01063, A0A380SUG1), algG (CCOS864_03085, A0A380T014), quiC (CCOS864_04164, A0A380T5A1)
  [(1->4)-beta-D-mannuronosyl](n) = [alginate](n) [RHEA:45572]
Other members. Genes: algI (CCOS864_00742, A0A380STL0), algJ (CCOS864_01059, A0A380SV59), algF (CCOS864_01058, A0A380SVL3), algX (CCOS864_01062, A0A380SWG1), algI (CCOS864_01060, A0A380SWM7), algF (CCOS864_03082, A0A380T056), algI (CCOS864_03080, A0A380T059), algX (CCOS864_03083, A0A380T222), algJ (CCOS864_03081, A0A380T277)

Pathway: alginate biosynthesis (glycan biosynthesis) in Pseudomonas wadenswilerensis.
